Organism: Kushneria sinocarnis. Proteins placed by automatic annotation (unreviewed entries).

Other members. Genes: lspA (C7446_3033, A0A420WT50)

Pathway: lipoprotein biosynthesis (signal peptide cleavage) (protein modification) in Kushneria sinocarnis.
